External stimuli response > pathogen > defense mechanisms > WRKY33-dependent plant immunity > WRKY33-activating protein (SIB)
Petunia axillaris, MapMan bin assignment (PLAZA 5.0)

Identifier: 26.9.3.3.2
Parent bin: External stimuli response > pathogen > defense mechanisms > WRKY33-dependent plant immunity

Genes assigned to this bin (2):
- Peaxi162Scf00003g00491
- Peaxi162Scf00082g00006
